# Phytohormone action > signalling peptides > CRP (cysteine-rich-peptide) category > STIG1-peptide activity

Organism: Elaeis guineensis
Source: MapMan bin assignment (PLAZA 5.0)

Phytohormone action > signalling peptides > CRP (cysteine-rich-peptide) category > STIG1-peptide activity > STIG1/GRI-precursor polypeptide (5):
p5.00_sc00058_p0124, p5.00_sc00058_p0121, p5.00_sc00009_p0048, p5.00_sc00001_p0592, p5.00_sc00001_p0591

Identifier: 11.10.2.2
Parent bin: Phytohormone action > signalling peptides > CRP (cysteine-rich-peptide) category
Child terms with annotated genes: Phytohormone action > signalling peptides > CRP (cysteine-rich-peptide) category > STIG1-peptide activity > STIG1/GRI-precursor polypeptide (5)
